Pathway: Dioxin degradation - Streptomyces platensis
KEGG pathway spla00621
Organism: Streptomyces platensis (Prokaryotes > Bacteria > Actinomycetota > Streptomyces)
Derived from the reference map by orthology, which does not show that the pathway is active here.
Only part of this genome's gene assignments is listed here.
Class: Metabolism > Xenobiotics biodegradation and metabolism

Dioxins and dioxin-like compounds, including PCDDs, PCDFs and PCBs, are persistent organic pollutants (POPs) that are resistant to environmental degradation. However, POPs can be degraded by certain microorganisms with acquisition of a novel set of enzymes, such as biphenyl degradation by Paraburkholderia xenovorans LB400 involving four novel enzymes encoded in operon-like structures. DDT, another POP, and carbazol are also known to be degraded in similar pathways.

Reactions
  2-Hydroxy-2,4-pentadienoate => 4-Hydroxy-2-oxopentanoate. 2-Hydroxy-2,4-pentadienoate + H2O <=> 4-Hydroxy-2-oxopentanoate (R02601, EC 4.2.1.80). Catalysed by 2-keto-4-pentenoate hydratase: CP981_35155.
  4-Hydroxy-2-oxopentanoate => Pyruvate + Acetaldehyde. Acetaldehyde + Pyruvate <=> 4-Hydroxy-2-oxopentanoate (R00750, EC 4.1.3.39). Catalysed by 4-hydroxy 2-oxovalerate aldolase: dmpG (CP981_35165).
  Acetaldehyde => Acetyl-CoA. Acetaldehyde + CoA + NAD+ <=> Acetyl-CoA + NADH + H+ (R00228, EC 1.2.1.10). Catalysed by acetaldehyde dehydrogenase: CP981_35160.
  2-Hydroxymuconate <=> gamma-Oxalocrotonate (R03966, EC 5.3.2.6). Catalysed by 4-oxalocrotonate tautomerase: CP981_30615, CP981_32840.
  gamma-Oxalocrotonate => 2-Hydroxy-2,4-pentadienoate. gamma-Oxalocrotonate <=> 2-Hydroxy-2,4-pentadienoate + CO2 (R02602, EC 4.1.1.77). Catalysed by 2-oxo-3-hexenedioate decarboxylase: CP981_35170.
